Organism: Schistocephalus solidus. Proteins placed by automatic annotation (unreviewed entries).

Sub-pathway: L-ornithine and urea from L-arginine
Step 1 of 1: arginase (EC 3.5.3.1). Genes: SSLN_LOCUS19324 (A0A183TS76)
  L-arginine + H2O = urea + L-ornithine [RHEA:20569]

Pathway: urea cycle (nitrogen metabolism) in Schistocephalus solidus.
